MapMan bin: RNA processing > RNA surveillance > exosome complex > associated co-factor activities > SUPERKILLER (SKI) regulation complex > component SKI3
Species: Avicennia marina
Database: MapMan bin assignment (PLAZA 5.0)
Identifier: 16.4.1.2.6.2
Parent bin: RNA processing > RNA surveillance > exosome complex > associated co-factor activities > SUPERKILLER (SKI) regulation complex

Genes assigned to this bin (1):
- MSTRG.14837
